A KEGG organism pathway
Organism: Croceicoccus marinus (Prokaryotes > Bacteria > Alphaproteobacteria > Croceicoccus)
Derived from the reference map by orthology, which does not show that the pathway is active here.

Reaction sequence 1
1) Chorismate => Anthranilate. Chorismate + Ammonia <=> Anthranilate + Pyruvate + H2O (R00985, EC 4.1.3.27). Catalysed by anthranilate synthase component I: A9D14_05445; anthranilate synthase component II: A9D14_05440. Alternatively: Chorismate + L-Glutamine <=> Anthranilate + Pyruvate + L-Glutamate (R00986, EC 4.1.3.27). Catalysed by anthranilate synthase component I: A9D14_05445; anthranilate synthase component II: A9D14_05440.
2) Anthranilate <=> N-(5-Phospho-D-ribosyl)anthranilate. N-(5-Phospho-D-ribosyl)anthranilate + Diphosphate <=> Anthranilate + 5-Phospho-alpha-D-ribose 1-diphosphate (R01073, EC 2.4.2.18). Catalysed by anthranilate phosphoribosyltransferase: A9D14_05435.
3) N-(5-Phospho-D-ribosyl)anthranilate <=> 1-(2-Carboxyphenylamino)-1-deoxy-D-ribulose 5-phosphate (R03509, EC 5.3.1.24). Catalysed by phosphoribosylanthranilate isomerase: A9D14_04495.
4) 1-(2-Carboxyphenylamino)-1-deoxy-D-ribulose 5-phosphate <=> Indoleglycerol phosphate. 1-(2-Carboxyphenylamino)-1-deoxy-D-ribulose 5-phosphate <=> Indoleglycerol phosphate + CO2 + H2O (R03508, EC 4.1.1.48). Catalysed by indole-3-glycerol phosphate synthase: A9D14_05430.
5) Indoleglycerol phosphate <=> L-Tryptophan. L-Serine + Indoleglycerol phosphate <=> L-Tryptophan + D-Glyceraldehyde 3-phosphate + H2O (R02722, EC 4.2.1.20). Catalysed by tryptophan synthase alpha chain: A9D14_04480; tryptophan synthase beta chain: A9D14_04490.

Reaction sequence 2
1) Chorismate <=> Prephenate (R01715, EC 5.4.99.5). Catalysed by chorismate mutase: A9D14_03865.
2) Prephenate => Phenylpyruvate. Prephenate <=> Phenylpyruvate + H2O + CO2 (R01373, EC 4.2.1.51). Catalysed by prephenate dehydratase: A9D14_00035.
3) Phenylpyruvate <=> L-Phenylalanine. L-Phenylalanine + 2-Oxoglutarate <=> Phenylpyruvate + L-Glutamate (R00694, EC 2.6.1.1, 2.6.1.57, 2.6.1.9). Catalysed by aspartate aminotransferase: A9D14_12010; histidinol-phosphate aminotransferase: A9D14_02025, A9D14_11205; aromatic-amino-acid transaminase: A9D14_03270.

Reaction sequence 3
1) Chorismate <=> Prephenate. Reaction R01715 (A9D14_03865), as in step 1 of reaction sequence 2.
2) Prephenate => L-Arogenate. Oxaloacetate + L-Arogenate <=> L-Aspartate + Prephenate (R01731, EC 2.6.1.57). Catalysed by aromatic-amino-acid transaminase: A9D14_03270.
3) L-Arogenate => L-Tyrosine. L-Arogenate + NAD+ <=> L-Tyrosine + CO2 + NADH + H+ (R00732, EC 1.3.1.43). Catalysed by cyclohexadieny/prephenate dehydrogenase: A9D14_11210.

Reaction sequence 4 (genes listed for only part of it)
1) Phosphoenolpyruvate + D-Erythrose 4-phosphate => 2-Dehydro-3-deoxy-D-arabino-heptonate 7-phosphate. Phosphoenolpyruvate + D-Erythrose 4-phosphate + H2O <=> 2-Dehydro-3-deoxy-D-arabino-heptonate 7-phosphate + Orthophosphate (R01826, EC 2.5.1.54). Catalysed by 3-deoxy-7-phosphoheptulonate synthase: A9D14_10270.
2) 2-Dehydro-3-deoxy-D-arabino-heptonate 7-phosphate => 3-Dehydroquinate. 2-Dehydro-3-deoxy-D-arabino-heptonate 7-phosphate <=> 3-Dehydroquinate + Orthophosphate (R03083, EC 4.2.3.4). Catalysed by 3-dehydroquinate synthase: A9D14_09780.
3) 3-Dehydroquinate <=> 3-Dehydroshikimate. 3-Dehydroquinate <=> 3-Dehydroshikimate + H2O (R03084, EC 4.2.1.10). Catalysed by 3-dehydroquinate dehydratase II: A9D14_07515.
4) 3-Dehydroshikimate <=> Shikimate. Shikimate + NADP+ <=> 3-Dehydroshikimate + NADPH + H+ (R02413, EC 1.1.1.25). Catalysed by shikimate dehydrogenase: A9D14_13640.
5) Shikimate => Shikimate 3-phosphate. ATP + Shikimate <=> ADP + Shikimate 3-phosphate (R02412, EC 2.7.1.71). Catalysed by shikimate kinase: A9D14_09775.
6) Shikimate 3-phosphate <=> 5-O-(1-Carboxyvinyl)-3-phosphoshikimate. Phosphoenolpyruvate + Shikimate 3-phosphate <=> Orthophosphate + 5-O-(1-Carboxyvinyl)-3-phosphoshikimate (R03460, EC 2.5.1.19). Catalysed by 3-phosphoshikimate 1-carboxyvinyltransferase: A9D14_05545.
7) 5-O-(1-Carboxyvinyl)-3-phosphoshikimate => Chorismate. Reaction R01714. No gene is listed for this step.

Reaction sequence 5
1) Chorismate <=> Prephenate. Reaction R01715 (A9D14_03865), as in step 1 of reaction sequence 2.
2) Prephenate <=> 3-(4-Hydroxyphenyl)pyruvate. Prephenate + NAD+ <=> 3-(4-Hydroxyphenyl)pyruvate + CO2 + NADH + H+ (R01728, EC 1.3.1.12). Catalysed by cyclohexadieny/prephenate dehydrogenase: A9D14_11210.
3) 3-(4-Hydroxyphenyl)pyruvate <=> L-Tyrosine. L-Tyrosine + 2-Oxoglutarate <=> 3-(4-Hydroxyphenyl)pyruvate + L-Glutamate (R00734, EC 2.6.1.1, 2.6.1.57, 2.6.1.9). Catalysed by aspartate aminotransferase: A9D14_12010; histidinol-phosphate aminotransferase: A9D14_02025, A9D14_11205; aromatic-amino-acid transaminase: A9D14_03270.

Further reactions
  L-Arogenate => L-Phenylalanine. L-Arogenate <=> L-Phenylalanine + H2O + CO2 (R00691, EC 4.2.1.51). Catalysed by prephenate dehydratase: A9D14_00035.
  Indoleglycerol phosphate <=> Indole. Indoleglycerol phosphate <=> Indole + D-Glyceraldehyde 3-phosphate (R02340, EC 4.2.1.20). Catalysed by tryptophan synthase alpha chain: A9D14_04480; tryptophan synthase beta chain: A9D14_04490.
  Indole => L-Tryptophan. L-Serine + Indole <=> L-Tryptophan + H2O (R00674, EC 4.2.1.20). Catalysed by tryptophan synthase alpha chain: A9D14_04480; tryptophan synthase beta chain: A9D14_04490.
  L-Phenylalanine => L-Tyrosine. Tetrahydrobiopterin + L-Phenylalanine + Oxygen <=> Dihydrobiopterin + L-Tyrosine + H2O (R01795, EC 1.14.16.1). Catalysed by phenylalanine-4-hydroxylase: A9D14_01105.

This pathway is Phenylalanine, tyrosine and tryptophan biosynthesis - Croceicoccus marinus.
KEGG pathway cman00400
Class: Metabolism > Amino acid metabolism

Modules complete in this genome
  Tryptophan biosynthesis, chorismate => tryptophan (M00023)
  Phenylalanine biosynthesis, chorismate => phenylpyruvate => phenylalanine (M00024)
  Tyrosine biosynthesis, chorismate => arogenate => tyrosine (M00040)
